A KEGG organism pathway
Organism: Apteryx rowi (Okarito brown kiwi) (Eukaryotes > Animals > Birds > Palaeognathae)
Projected from a reference pathway through KEGG orthologs, so not all of it need apply to this organism.

## Reactions
Riboflavin => FMN. ATP + Riboflavin <=> ADP + FMN (R00549, EC 2.7.1.26). Catalysed by riboflavin kinase: RFK (112965405).
FMN => FAD. ATP + FMN <=> Diphosphate + FAD (R00161, EC 2.7.7.2). Catalysed by FAD synthetase: FLAD1 (112973259).
FMN => Riboflavin. FMN + H2O <=> Riboflavin + Orthophosphate (R00548, EC 3.1.3.2). Catalysed by low molecular weight phosphotyrosine protein phosphatase: ACP1 (112976760); lysosomal acid phosphatase: ACP2 (112973928).
Riboflavin => Reduced riboflavin. Reduced riboflavin + NADP+ <=> Riboflavin + NADPH + H+ (R05707, EC 1.5.1.30). Catalysed by biliverdin reductase / flavin reductase: BLVRB (112960997).
FAD => FMN. FAD + H2O <=> AMP + FMN (R00160, EC 3.6.1.9). Catalysed by ectonucleotide pyrophosphatase/phosphodiesterase family member 1/3: ENPP3 (112969465), ENPP1 (112969468).
FAD => FADH2. FAD + NADPH + H+ <=> FADH2 + NADP+ (R09520, EC 1.5.1.30). Catalysed by biliverdin reductase / flavin reductase: BLVRB.

Name of this pathway: Riboflavin metabolism - Apteryx rowi (Okarito brown kiwi)
KEGG pathway arow00740
Class: Metabolism > Metabolism of cofactors and vitamins
